One subsystem of Gut microbiome atlas model msp_1401c, a genome-scale metabolic model of unclassified Olsenella (metagenomic species pangenome msp_1401c): 9 reactions.
The model file names no subsystems; reactions are grouped by the subsystem or pathway that their identifiers have in BiGG, VMH, KEGG or MetaCyc, so a group may be only a fragment of its pathway.

- H+ + Oxalosuccinate => CO2 + 2-Oxoglutarate in the cytosol. Oxalosuccinate:NADP+ oxidoreductase (decarboxylating) (EC 1.1.1.42), no gene assigned.
- ATP + Pyruvate + H2CO3 <=> ADP + Phosphate + Oxaloacetate + H+ in the cytosol. Pyruvate:carbon-dioxide ligase (ADP-forming) (EC 6.4.1.1), no gene assigned.
- H2O + Acetyl-CoA + Oxaloacetate => CoA + H+ + Citrate in the cytosol. Citrate oxaloacetate-lyase ((pro-3S)-CH2COO- -> acetyl-CoA) (EC 2.3.3.1, 2.3.3.3, 4.1.3.7), no gene assigned.
- Citrate <=> H2O + cis-Aconitate in the cytosol. citrate hydro-lyase (EC 4.2.1.3, 4.2.1.4), no gene assigned.
- Isocitrate <=> H2O + cis-Aconitate in the cytosol. isocitrate hydro-lyase (EC 4.2.1.3), no gene assigned.
- ATP + CoA + Succinate <=> ADP + Phosphate + Succinyl-CoA in the cytosol. Succinate:CoA ligase (ADP-forming) (EC 6.2.1.4, 6.2.1.5), no gene assigned.
- L-Malate <=> H2O + Fumarate in the cytosol. (S)-Malate hydro-lyase (EC 4.2.1.2), no gene assigned.
- Succinate + Q <=> Fumarate + QH2 in the cytosol. Succinate:ubiquinone oxidoreductase (EC 1.3.5.1), no gene assigned.
- NADPH + H+ + Oxalosuccinate => NADP + Isocitrate in the cytosol. Isocitrate:NADP+ oxidoreductase (decarboxylating) (EC 1.1.1.42), no gene assigned.

Subsystem: Citrate cycle (TCA cycle)